Folate biosynthesis in Pseudobdellovibrio exovorus JSS

Genome GCF_000348725.1 (Bdellovibrionota); 6 of 9 orthologous groups present.

- FolE, GTP cyclohydrolase I (COG0302; EC 3.5.4.16): A11Q_RS04775 (WP_015469657.1, 227 aa)
- FolB, Dihydroneopterin aldolase (COG1539; EC 4.1.2.25): A11Q_RS13405 (WP_015469505.1, 124 aa)
- FolK, 7,8-dihydro-6-hydroxymethylpterin-pyrophosphokinase (COG0801; EC 2.7.6.3): A11Q_RS04020 (WP_015469506.1, 434 aa)
- FolP, Dihydropteroate synthase (COG0294; EC 2.5.1.15): A11Q_RS04020 (WP_015469506.1, 434 aa)
- FolC, Folylpolyglutamate synthase/Dihydrofolate synthase (COG0285; EC 6.3.2.12;EC 6.3.2.17): A11Q_RS04025 (WP_015469507.1, 429 aa)
- FolA, Dihydrofolate reductase (COG0262; EC 1.5.1.3): A11Q_RS10260 (WP_015470742.1, 169 aa)
Not found in this genome: FolE2 (COG1469), NIF3 (COG0327), PhoA (COG1785)
